Tryptophan metabolism - Bombus bifarius (two-form bumblebee)
KEGG pathway bbif00380
Organism: Bombus bifarius (two-form bumblebee) (Eukaryotes > Animals > Insects > Hymenoptera)
Derived from the reference map by orthology, which does not show that the pathway is active here.
Class: Metabolism > Amino acid metabolism

[Melatonin biosynthesis, animals, tryptophan => serotonin => melatonin (module M00037, partly present)]
Step 1: L-Tryptophan => 5-Hydroxy-L-tryptophan. Tetrahydrobiopterin + L-Tryptophan + Oxygen <=> 5-Hydroxy-L-tryptophan + Dihydrobiopterin + H2O (R01814, EC 1.14.16.4). Catalysed by tryptophan 5-monooxygenase: Trhn (117204398).
Step 2: 5-Hydroxy-L-tryptophan => Serotonin. 5-Hydroxy-L-tryptophan <=> Serotonin + CO2 (R02701, EC 4.1.1.28). Catalysed by aromatic-L-amino-acid/L-tryptophan decarboxylase: Ddc (117206336), 117206393.
Step 3: Serotonin => N-Acetylserotonin. Reaction R02911. No gene is listed for this step.
Step 4: N-Acetylserotonin => Melatonin. Reaction R03130. No gene is listed for this step.

[Further reactions]
- L-Tryptophan => L-Formylkynurenine. L-Tryptophan + Oxygen <=> L-Formylkynurenine (R00678, EC 1.13.11.11). Catalysed by tryptophan 2,3-dioxygenase: vermilion (117206549).
- L-Formylkynurenine => L-Kynurenine. L-Formylkynurenine + H2O <=> Formate + L-Kynurenine (R01959, EC 3.5.1.9). Catalysed by arylformamidase: KFase (117204909).
- L-Kynurenine => 3-Hydroxy-L-kynurenine. L-Kynurenine + Oxygen + NADPH + H+ <=> 3-Hydroxy-L-kynurenine + NADP+ + H2O (R01960, EC 1.14.13.9). Catalysed by kynurenine 3-monooxygenase: cn (117210758).
- L-Tryptophan => Tryptamine. L-Tryptophan <=> Tryptamine + CO2 (R00685, EC 4.1.1.105, 4.1.1.28). Catalysed by aromatic-L-amino-acid/L-tryptophan decarboxylase: Ddc, 117206393.
- 3-Hydroxyanthranilate => Cinnavalininate. 2 3-Hydroxyanthranilate + 4 Oxygen <=> Cinnavalininate + 2 Superoxide + 2 Hydrogen peroxide + 2 H+ (R02670, EC 1.11.1.6). Catalysed by catalase: Cat (117214735).
- Indole-3-acetaldehyde => Indole-3-acetate. Indole-3-acetaldehyde + NAD+ + H2O <=> Indole-3-acetate + NADH + H+ (R02678, EC 1.2.1.3). Catalysed by aldehyde dehydrogenase (NAD+): 117209568, Aldh (117215818); aldehyde dehydrogenase family 7 member A1: Aldh7A1 (117204862).
- Formylanthranilate => Anthranilate. Formylanthranilate + H2O <=> Formate + Anthranilate (R00988, EC 3.5.1.9). Catalysed by arylformamidase: KFase.
- L-Kynurenine => 4-(2-Aminophenyl)-2,4-dioxobutanoate. L-Kynurenine + 2-Oxoglutarate <=> 4-(2-Aminophenyl)-2,4-dioxobutanoate + L-Glutamate (R01956, EC 2.6.1.7). Catalysed by kynurenine---oxoglutarate transaminase / cysteine-S-conjugate beta-lyase / glutamine---phenylpyruvate transaminase: Kyat (117210639); kynurenine/2-aminoadipate aminotransferase: 117204194, 117210812.
- 3-Hydroxy-L-kynurenine => 4-(2-Amino-3-hydroxyphenyl)-2,4-dioxobutanoate. 3-Hydroxy-L-kynurenine + 2-Oxoglutarate <=> 4-(2-Amino-3-hydroxyphenyl)-2,4-dioxobutanoate + L-Glutamate (R04171, EC 2.6.1.7). Catalysed by kynurenine---oxoglutarate transaminase / cysteine-S-conjugate beta-lyase / glutamine---phenylpyruvate transaminase: Kyat; kynurenine/2-aminoadipate aminotransferase: 117204194, 117210812.
- 3-Hydroxykynurenamine => 4,8-Dihydroxyquinoline. 3-Hydroxykynurenamine + Oxygen <=> 4,8-Dihydroxyquinoline + Ammonia + Hydrogen peroxide (R04907, EC 1.4.3.4). Catalysed by monoamine oxidase: 117206316.
- 2-Oxoadipate => Glutaryl-CoA. 2-Oxoadipate + CoA + NAD+ <=> Glutaryl-CoA + CO2 + NADH + H+ (R01933, EC 1.2.1.-). Catalysed by dihydrolipoyl dehydrogenase: 117210034; 2-oxoglutarate dehydrogenase E2 component (dihydrolipoamide succinyltransferase): 117213076; 2-oxoadipate dehydrogenase E1 component: 117205190.
- Glutaryl-CoA => Crotonoyl-CoA. Glutaryl-CoA + Electron-transferring flavoprotein <=> Crotonoyl-CoA + Reduced electron-transferring flavoprotein + CO2 (R02488, EC 1.3.8.6). Catalysed by glutaryl-CoA dehydrogenase: 117212598.
- Crotonoyl-CoA => (S)-3-Hydroxybutanoyl-CoA. (S)-3-Hydroxybutanoyl-CoA <=> Crotonoyl-CoA + H2O (R03026, EC 4.2.1.17). Catalysed by enoyl-CoA hydratase: Echs1 (117216927); enoyl-CoA hydratase / long-chain 3-hydroxyacyl-CoA dehydrogenase: Mtpalpha (117206238).
- Acetoacetyl-CoA => Acetyl-CoA. 2 Acetyl-CoA <=> CoA + Acetoacetyl-CoA (R00238, EC 2.3.1.9). Catalysed by acetyl-CoA C-acetyltransferase: Acat2 (117206845), Acat1 (117211556).
- 5-Hydroxy-N-formylkynurenine => 5-Hydroxykynurenine. 5-Hydroxy-N-formylkynurenine + H2O <=> 5-Hydroxykynurenine + Formate (R04911, EC 3.5.1.9). Catalysed by arylformamidase: KFase.
- 5-Hydroxykynurenine => 5-Hydroxykynurenamine. 5-Hydroxykynurenamine + CO2 <=> 5-Hydroxykynurenine (R04909, EC 4.1.1.28). Catalysed by aromatic-L-amino-acid/L-tryptophan decarboxylase: Ddc, 117206393.
- 5-Hydroxykynurenamine => 4,6-Dihydroxyquinoline. 5-Hydroxykynurenamine + H2O + Oxygen <=> 4,6-Dihydroxyquinoline + Ammonia + Hydrogen peroxide + H2O (R04908, EC 1.4.3.4). Catalysed by monoamine oxidase: 117206316.
- Serotonin => 5-Hydroxyindoleacetaldehyde. Serotonin + H2O + Oxygen <=> 5-Hydroxyindoleacetaldehyde + Ammonia + Hydrogen peroxide (R02908, EC 1.4.3.4). Catalysed by monoamine oxidase: 117206316.
- 5-Hydroxyindoleacetaldehyde => 5-Hydroxyindoleacetate. 5-Hydroxyindoleacetaldehyde + NAD+ + H2O <=> 5-Hydroxyindoleacetate + H+ + NADH (R04903, EC 1.2.1.3). Catalysed by aldehyde dehydrogenase (NAD+): 117209568, Aldh; aldehyde dehydrogenase family 7 member A1: Aldh7A1.
- Tryptamine => Indole-3-acetaldehyde. Tryptamine + H2O + Oxygen <=> Indole-3-acetaldehyde + Ammonia + Hydrogen peroxide (R02173, EC 1.4.3.4). Catalysed by monoamine oxidase: 117206316.
